Organism: Crypturellus soui. Proteins placed by automatic annotation (unreviewed entries).

Other members. Genes: Mvk (CRYSOU_R05746, A0A7K4KNS0)

Pathway: isopentenyl diphosphate biosynthesis via mevalonate pathway (isoprenoid biosynthesis) in Crypturellus soui.
